DNA replication in Chryseobacterium rhizoplanae

Class: Genetic information processing. Proteins placed by automatic annotation (unreviewed entries).

Other members. Genes: SAMN06265171_103127 (A0A521CL92)
